Organism: Capsicum annuum
Source: MapMan bin assignment (PLAZA 5.0)

Genes assigned to this bin (2):
- CAN.G1463.19
- CAN.G358.135

MapMan bin: Cell cycle organisation > germline development > embryogenesis > E3 ubiquitin protein ligase (RHF)
Identifier: 13.7.4.4
Parent bin: Cell cycle organisation > germline development > embryogenesis
